Organism: Mus musculus
Source: Rat Genome Database disease ontology annotations
Evidence codes: ISO sequence orthology

Genes annotated directly (1):
- Ssr4 (signal sequence receptor, delta): ISO from OMIM; ISO from ClinVar PMID:24218363

Disease: congenital disorder of glycosylation Iy
A congenital disorder of glycosylation I that is characterized by neurologic abnormalities (global developmental delay in language, social skills and fine and gross motor development, intellectual disability, hypotonia, microcephaly, seizures/epilepsy), facial dysmorphism (deep set eyes, large ears, hypoplastic vermillion of upper lip, large mouth with widely spaced teeth), feeding problems often due to chewing difficulties and aversion to food with certain textures, failure to thrive, gastrointestinal abnormalities (reflux or vomiting) and strabismus and has material basis in hemizygous mutation in the SSR4 gene on chromosome Xq28.
Identifier: DOID:0080574
Synonyms: CDG1Y; CDG IY; CDGIy; congenital disorder of glycosylation 1y; congenital disorder of glycosylation type 1Y; congenital disorder of glycosylation, type Iy
Parent terms: is a congenital disorder of glycosylation type I; is a X-linked recessive disease
